Organism: Vaccinium macrocarpon
Source: MapMan bin assignment (PLAZA 5.0)

P4-type ATPase component (16):
vmacro01357, vmacro03487, vmacro05082, vmacro05835, vmacro08943, vmacro08944, vmacro09254, vmacro10502, vmacro13822, vmacro16305, vmacro16461, vmacro17035, vmacro17233, vmacro17708, vmacro22233, vmacro23042

Regulatory component (8):
vmacro03354, vmacro05026, vmacro09765, vmacro09766, vmacro11680, vmacro15709, vmacro20464, vmacro22936

MapMan bin: Lipid metabolism > lipid trafficking > endoplasmic reticulum-plastid lipid transfer > phospholipid transverse translocation > ALA-ALIS flippase complex
Identifier: 5.8.2.1.1
Parent bin: Lipid metabolism > lipid trafficking > endoplasmic reticulum-plastid lipid transfer > phospholipid transverse translocation
Child terms with annotated genes: Lipid metabolism > lipid trafficking > endoplasmic reticulum-plastid lipid transfer > phospholipid transverse translocation > ALA-ALIS flippase complex > P4-type ATPase component ALA (16); Lipid metabolism > lipid trafficking > endoplasmic reticulum-plastid lipid transfer > phospholipid transverse translocation > ALA-ALIS flippase complex > regulatory component ALIS (8)
